Glycerol degradation via glycerol kinase pathway in Schaedlerella arabinosiphila

Class: Polyol metabolism. Proteins placed by automatic annotation (unreviewed entries).

Sub-pathway: sn-glycerol 3-phosphate from glycerol
Step 1 of 1: glycerol kinase (EC 2.7.1.30). Genes: glpK (EBB54_08050, N2AK54)
  glycerol + ATP = sn-glycerol 3-phosphate + ADP + H(+) [RHEA:21644]
